MapMan bin: Vesicle trafficking > endocytic trafficking > ESCRT-mediated sorting > ESCRT-regulatory factor (ISTL)
Species: Tarenaya hassleriana
Database: MapMan bin assignment (PLAZA 5.0)
Identifier: 22.4.1.5
Parent bin: Vesicle trafficking > endocytic trafficking > ESCRT-mediated sorting

Genes assigned to this bin (13):
THA.LOC104804285, THA.LOC104814485, THA.LOC104810606, THA.LOC104799073, THA.LOC104821929, THA.LOC104816186, THA.LOC104812521, THA.LOC104803987, THA.LOC104814600, THA.LOC104811108, THA.LOC104806777, THA.LOC104817992, THA.LOC104805950
